One subsystem of EMBL GEMs Actinopolyspora mortivallis DSM 44261 HS 1, a genome-scale metabolic model of Actinopolyspora mortivallis DSM 44261 HS 1: 4 reactions and 10 genes.
The model file names no subsystems; reactions are grouped by the subsystem or pathway that their identifiers have in BiGG, VMH, KEGG or MetaCyc, so a group may be only a fragment of its pathway.

- Dihydroxyacetone phosphate → Methylglyoxal + Phosphate in the cytosol. Methylglyoxal synthase (EC 4.2.3.3), encoded by WP_026449432.1 (can also be spontaneous).
- H+ + Methylglyoxal + Nicotinamide adenine dinucleotide phosphate - reduced → Acetol + Nicotinamide adenine dinucleotide phosphate in the cytosol. Aldose reductase (methylglyoxal) (EC 1.1.1.-), encoded by WP_019852614.1 or WP_019853455.1 or WP_026448997.1.
- Reduced glutathione + Methylglyoxal → (R)-S-Lactoylglutathione in the cytosol. Lactoylglutathione lyase (EC 4.4.1.5), encoded by WP_019854573.1 or WP_019855047.1.
- H2O + (R)-S-Lactoylglutathione → Reduced glutathione + H+ + D-Lactate in the cytosol. Hydroxyacylglutathione hydrolase (EC 3.1.2.6), encoded by WP_019853320.1 or WP_026448906.1 or WP_051099222.1 or WP_084792395.1.

Genes: WP_019852614.1, WP_019853455.1, WP_026448997.1, WP_019853320.1, WP_026448906.1, WP_051099222.1, WP_084792395.1, WP_019854573.1, WP_019855047.1, WP_026449432.1

Subsystem: Methylglyoxal Metabolism